Organism: Bacillus aquiflavi. Proteins placed by automatic annotation (unreviewed entries).

Sub-pathway: 5-phospho-alpha-D-ribose 1-diphosphate from D-ribose 5-phosphate (route I)
Step 1 of 1: ribose-phosphate diphosphokinase (EC 2.7.6.1). Genes: prs (G4D64_00015, A0A6B3VPQ8)
  D-ribose 5-phosphate + ATP = 5-phospho-alpha-D-ribose 1-diphosphate + AMP + H(+) [RHEA:15609]

Not placed at a step:
Member: phosphopentomutase (EC 5.4.2.7). Genes: deoB (G4D64_08495, A0A6B3VU83)
  2-deoxy-alpha-D-ribose 1-phosphate = 2-deoxy-D-ribose 5-phosphate [RHEA:27658]
  alpha-D-ribose 1-phosphate = D-ribose 5-phosphate [RHEA:18793]

Pathway: 5-phospho-alpha-D-ribose 1-diphosphate biosynthesis (metabolic intermediate biosynthesis) in Bacillus aquiflavi.
